Path2Models BMID000000141450: Cysteine and methionine metabolism
Organism: Alteromonas sp. (strain SN2)
36 reactions and 49 genes.
The model assigns no subsystems; reactions are grouped by the KEGG pathway of their KEGG reaction, so a group may be only a fragment of its pathway. Arrows are two-way because the pipeline did not curate directions.

1. ATP:L-aspartate 4-phosphotransferase, EC 2.7.2.4
   ATP + L-aspartate(1-) <=> 4-phosphonato-L-aspartic acid(2-) + ADP  (intracellular)
   Genes: thrA or lysC or MetaCyc_GHV1_1359_MONOMER or MetaCyc_GHV1_399_MONOMER or MetaCyc_GHV1_2980_MONOMER
   KEGG R00480

2. L-Aspartate-4-semialdehyde:NADP+ oxidoreductase (phosphorylating), EC 1.2.1.11
   H(+) + 4-phosphonato-L-aspartic acid(2-) + NADPH <=> L-aspartate 4-semialdehyde + NADP(+) + phosphate  (intracellular)
   Genes: AMBT_RS05015 or asd or MetaCyc_GHV1_1023_MONOMER or MetaCyc_GHV1_2407_MONOMER
   KEGG R02291

3. L-Homoserine:NAD+ oxidoreductase, EC 1.1.1.3
   H(+) + NADH(2-) + L-aspartate 4-semialdehyde <=> L-homoserine zwitterion + NAD(+)  (intracellular)
   Genes: thrA
   KEGG R01773

4. L-homoserine:NADP+ oxidoreductase, EC 1.1.1.3
   H(+) + L-aspartate 4-semialdehyde + NADPH <=> L-homoserine zwitterion + NADP(+)  (intracellular)
   Genes: thrA or MetaCyc_GHV1_399_MONOMER
   KEGG R01775

5. Acetyl-CoA:L-homoserine O-acetyltransferase, EC 2.3.1.31
   CoA + O-acetyl-L-homoserine zwitterion <=> acetyl-CoA(4-) + L-homoserine zwitterion  (intracellular)
   Genes: AMBT_RS11285 or MetaCyc_GHV1_2315_MONOMER
   KEGG R01776

6. acetyl-CoA:L-serine O-acetyltransferase, EC 2.3.1.30
   CoA + O-acetyl-L-serine zwitterion <=> acetyl-CoA(4-) + L-serine  (intracellular)
   Genes: AMBT_RS03605 or cysE or AMBT_RS10375 or AMBT_RS11005 or cysE or MetaCyc_GHV1_776_MONOMER or MetaCyc_GHV1_2123_MONOMER or MetaCyc_GHV1_3512_MONOMER
   KEGG R00586

7. L-Serine hydro-lyase, EC 4.3.1.17
   2-aminoacrylic acid + H2O <=> L-serine  (intracellular)
   Genes: AMBT_RS07710
   KEGG R00590

8. L-serine hydro-lyase (adding homocysteine; L-cystathionine-forming), EC 4.2.1.22
   H2O + L-cystathionine dizwitterion <=> homocysteine zwitterion + L-serine  (intracellular)
   Genes: MetaCyc_GHV1_1799_MONOMER or MetaCyc_GHV1_3852_MONOMER
   KEGG R01290

9. 5-Methyltetrahydrofolate:L-homocysteine S-methyltransferase, EC 2.1.1.13, 2.1.1.14
   L-methionine zwitterion + (6S)-5,6,7,8-tetrahydrofolate <=> homocysteine zwitterion + 5-methyltetrahydrofolate(2-)  (intracellular)
   Genes: metH or AMBT_RS09135 or MetaCyc_GHV1_2652_MONOMER or MetaCyc_GHV1_2653_MONOMER
   KEGG R00946

10. L-cystathionine L-homocysteine-lyase (deaminating; pyruvate-forming), EC 4.4.1.8
   H2O + L-cystathionine dizwitterion <=> homocysteine zwitterion + NH4(+) + pyruvate  (intracellular)
   Genes: AMBT_RS01510 or MetaCyc_GHV1_309_MONOMER
   KEGG R01286

11. 5-Methyltetrahydropteroyltri-L-glutamate:L-homocysteine S-methyltransferase, EC 2.1.1.14
   homocysteine zwitterion + 5-methyltetrahydropteroyltri-L-glutamate(4-) <=> tetrahydropteroyltri-L-glutamate(4-) + L-methionine zwitterion  (intracellular)
   Genes: AMBT_RS09135 or metH or MetaCyc_GHV1_1870_MONOMER
   KEGG R04405

12. ATP:L-methionine S-adenosyltransferase, EC 2.5.1.6
   H2O + ATP + L-methionine zwitterion <=> diphosphate(3-) + S-adenosyl-L-methionine + phosphate  (intracellular)
   Genes: metK or MetaCyc_GHV1_2901_MONOMER
   KEGG R00177

13. S-Adenosyl-L-methionine:DNA (cytosine-5-)-methyltransferase, EC 2.1.1.37
   H(+) + a DNA 5-methylcytosine + S-adenosyl-L-homocysteine <=> DNA-Cytosines + S-adenosyl-L-methionine  (intracellular)
   Genes: AMBT_RS21095 or MetaCyc_GHV1_4317_MONOMER
   KEGG R04858

14. S-Adenosyl-L-methionine:L-homocysteine S-methyltransferase, EC 2.1.1.-, 2.1.1.10
   H(+) + S-adenosyl-L-homocysteine + L-methionine zwitterion <=> homocysteine zwitterion + S-adenosyl-L-methionine  (intracellular)
   Genes: AMBT_RS09135 or metH or MetaCyc_GHV1_3963_MONOMER
   KEGG R00650

15. S-Adenosyl-L-homocysteine hydrolase, EC 3.3.1.1
   S-adenosyl-L-homocysteine + H2O <=> homocysteine zwitterion + adenosine  (intracellular)
   Genes: AMBT_RS01340 or MetaCyc_GHV1_272_MONOMER
   KEGG R00192

16. O-acetyl-L-homoserine:hydrogen sulfide S-(3-amino-3-carboxypropyl)transferase, EC 2.5.1.49, 4.2.99.10, 4.2.99.8
   O-acetyl-L-homoserine zwitterion + hydrogen sulfide <=> homocysteine zwitterion + acetate  (intracellular)
   Genes: AMBT_RS08845 or AMBT_RS12055 or MetaCyc_GHV1_2470_MONOMER
   KEGG R01287

17. O3-acetyl-L-serine:hydrogen-sulfide 2-amino-2-carboxyethyltransferase, EC 2.5.1.47, 2.5.1.49, 2.5.1.65, 4.2.99.8
   acetate + L-cysteine zwitterion <=> O-acetyl-L-serine zwitterion + hydrogen sulfide  (intracellular)
   Genes: cysK or cysK or MetaCyc_GHV1_1799_MONOMER or MetaCyc_GHV1_2470_MONOMER or MetaCyc_GHV1_3852_MONOMER
   KEGG R00897

18. O3-Acetyl-L-serine acetate-lyase (adding hydrogen sulfide), EC 2.5.1.47, 2.5.1.48
   H(+) + S-sulfo-L-cysteine + acetate <=> trioxidosulfanidosulfate(1-) + O-acetyl-L-serine zwitterion  (intracellular)
   Genes: MetaCyc_GHV1_1799_MONOMER or MetaCyc_GHV1_2470_MONOMER or MetaCyc_GHV1_3852_MONOMER
   KEGG R03132

19. 3-Mercaptopyruvate:cyanide sulfurtransferase, EC 2.8.1.2
   pyruvate + trioxidosulfanidosulfate(1-) <=> 3-mercaptopyruvate + HSO(3)(-)  (intracellular)
   Genes: AMBT_RS08080
   KEGG R03105

20. L-cysteine:2-oxoglutarate aminotransferase, EC 2.6.1.1
   2-oxoglutarate + L-cysteine zwitterion <=> 3-mercaptopyruvate + glutamate(1-)  (intracellular)
   Genes: AMBT_RS08860
   KEGG R00896

21. L-Cysteine:2-oxoglutarate aminotransferase, EC 2.6.1.1, 2.6.1.3
   2-oxoglutarate + L-cysteine zwitterion <=> 3-mercaptopyruvate + L-glutamate  (intracellular)
   Genes: AMBT_RS08860
   KEGG R00895

22. L-cysteate:2-oxoglutarate aminotransferase, EC 2.6.1.1
   2-oxoglutarate + L-cysteate(1-) <=> 3-sulfonatopyruvate(2-) + L-glutamate  (intracellular)
   Genes: AMBT_RS08860 or MetaCyc_GHV1_1224_MONOMER
   KEGG R02433

23. 3-sulfino-L-alanine:2-oxoglutarate aminotransferase, EC 2.6.1.-, 2.6.1.1
   2-oxoglutarate + 3-sulfino-L-alanine <=> 3-sulfinyl-pyruvate + L-glutamate  (intracellular)
   Genes: AMBT_RS08860
   KEGG R02619

24. O-acetyl-L-homoserine acetate-lyase (L-homocysteine forming), EC 2.5.1.49
   H(+) + thioredoxin + trioxidosulfanidosulfate(1-) + O-acetyl-L-homoserine zwitterion <=> homocysteine zwitterion + thioredoxin disulfide + acetate + HSO(3)(-)  (intracellular)
   Genes: AMBT_RS08845 or AMBT_RS12055
   KEGG R02026

25. Trimethylaminoacetate:L-homosysteine S-methyltransferase, EC 2.1.1.5
   homocysteine zwitterion + betaine <=> N,N-dimethylglycine zwitterion + L-methionine zwitterion  (intracellular)
   Genes: AMBT_RS09135 or metH
   KEGG R02821

26. S-(5-deoxy-D-ribos-5-yl)-L-homocysteine homocysteine-lyase [(4S)-4,5-dihydroxypentan-2,3-dione-forming], EC 4.4.1.21
   homocysteine zwitterion + (S)-4,5-dihydroxypentane-2,3-dione <=> S-(5-deoxy-D-ribos-5-yl)-L-homocysteine zwitterion  (intracellular)
   KEGG R01291

27. S-Adenosyl-L-homocysteine homocysteinylribohydrolase, EC 3.2.2.9
   adenine + S-(5-deoxy-D-ribos-5-yl)-L-homocysteine zwitterion <=> S-adenosyl-L-homocysteine + H2O  (intracellular)
   Genes: AMBT_RS01655 or AMBT_RS05705 or AMBT_RS20015 or MetaCyc_GHV1_341_MONOMER or MetaCyc_GHV1_1163_MONOMER
   KEGG R00194

28. L-Cysteine hydrogen-sulfide-lyase (deaminating; pyruvate-forming), EC 4.1.99.1, 4.4.1.1, 4.4.1.8
   H2O + L-cysteine zwitterion <=> H(+) + NH4(+) + pyruvate + hydrogen sulfide  (intracellular)
   Genes: AMBT_RS01510
   KEGG R00782

29. D-cysteine sulfide-lyase (deaminating; pyruvate-forming), EC 4.4.1.15
   H2O + D-cysteine zwitterion <=> H(+) + NH4(+) + pyruvate + hydrogen sulfide  (intracellular)
   Genes: MetaCyc_GHV1_382_MONOMER
   KEGG R01874

30. L-Cystine L-Cysteine-lyase (deaminating), EC 4.4.1.1, 4.4.1.8
   H2O + L-cystine zwitterion <=> NH4(+) + pyruvate + 3-disulfanyl-L-alanine zwitterion  (intracellular)
   Genes: AMBT_RS01510
   KEGG R02408

31. L-cystathionine cysteine-lyase (deaminating; 2-oxobutanoate-forming), EC 4.4.1.1
   H2O + L-cystathionine dizwitterion <=> NH4(+) + 2-oxobutanoate + L-cysteine zwitterion  (intracellular)
   Genes: MetaCyc_GHV1_1799_MONOMER
   KEGG R01001

32. O-Succinyl-L-homoserine succinate-lyase (adding cysteine), EC 2.5.1.48, 4.2.99.9
   H(+) + succinate(2-) + L-cystathionine dizwitterion <=> L-cysteine zwitterion + O-succinyl-L-homoserinate(1-)  (intracellular)
   Genes: MetaCyc_GHV1_2470_MONOMER
   KEGG R03260

33. Succinyl-CoA:L-homoserine O-succinyltransferase, EC 2.3.1.46
   CoA + O-succinyl-L-homoserinate(1-) <=> L-homoserine zwitterion + succinyl-CoA(5-)  (intracellular)
   Genes: metA
   KEGG R01777

34. Methylthioadenosine methylthioribohydrolase, EC 3.2.2.16, 3.2.2.9
   adenine + 5-S-methyl-5-thio-alpha-D-ribofuranose <=> 5'-S-methyl-5'-thioadenosine + H2O  (intracellular)
   Genes: AMBT_RS01655 or AMBT_RS05705 or AMBT_RS20015 or MetaCyc_GHV1_341_MONOMER or MetaCyc_GHV1_1163_MONOMER
   KEGG R01401

35. S-methyl-5'-thioadenosine:phosphate S-methyl-5-thio-alpha-D-ribosyl-transferase, EC 2.4.2.28
   adenine + S-methyl-5-thio-alpha-D-ribose 1-phosphate(2-) <=> 5'-S-methyl-5'-thioadenosine + phosphate  (intracellular)
   Genes: MetaCyc_GHV1_341_MONOMER
   KEGG R01402

36. 5-Methylthio-5-deoxy-D-ribose-1-phosphate ketol-isomerase, EC 5.3.1.23
   S-methyl-5-thio-alpha-D-ribose 1-phosphate(2-) <=> S-methyl-5-thio-D-ribulose 1-phosphate(2-)  (intracellular)
   KEGG R04420